AGORA2 Reyranella massiliensis 521: Pyruvate metabolism
Organism: Reyranella massiliensis 521
15 reactions and 32 genes.

- Aminoacetaldehyde + H2O + NAD+ ⇌ Glycine + 2 H+ + NADH in the cytosol. aldehyde dehydrogenase (aminoacetaldehyde, nad[c]) (EC 1.2.1.3), encoded by BN60_RS19320 or BN60_RS11925 or BN60_RS08300.
- Acetyl-CoA + Carboxybiotin-carboxyl-carrier protein → Holocarboxylase (biotin covalent bound to Lys residue of apoC) + Malonyl-CoA in the cytosol. Acetyl-CoA:carbon-dioxide ligase (ADP-forming) (EC 6.4.1.2), encoded by BN60_RS01365 and BN60_RS27820.
- CO2 + NADH + Succinyl-CoA → 2-Oxoglutarate + CoA + NAD+ in the cytosol. 2-Oxogluterate synthase (EC 1.2.4.2, 1.8.1.4, 2.3.1.61), encoded by BN60_RS20305 or BN60_RS20290 or BN60_RS20295.
- D-Glyceraldehyde + H+ + NADH ⇌ Glycerol + NAD+ in the cytosol. alcohol dehydrogenase (glycerol) (EC 1.1.1.1), encoded by BN60_RS02405 or BN60_RS17000 or BN60_RS13840 or BN60_RS21455 or BN60_RS22595 or BN60_RS00550 or BN60_RS06370 or BN60_RS11535 or BN60_RS19560 or BN60_RS12465.
- 2 Ferricytochrome c + L-lactate → 2 Ferrocytochrome C + 2 H+ + Pyruvate in the cytosol. L-Lactate dehydrogenase, irreversible, encoded by BN60_RS05020 or BN60_RS19745.
- D-lactate + NAD+ ⇌ H+ + NADH + Pyruvate in the cytosol. D-Lactate Dehydrogenase (EC 1.1.1.28), no gene assigned.
- H2O + Pyruvate + Ubiquinone-8 → Acetate + CO2 + Ubiquinol-8 in the cytosol. pyruvate oxidase (EC 1.2.2.2), encoded by BN60_RS04570.
- Acetate + ATP ⇌ Acetyl phosphate + ADP in the cytosol. acetate kinase (EC 2.7.2.1), encoded by BN60_RS09555.
- Acetyl phosphate + H2O → Acetate + H+ + phosphate in the cytosol. acylphosphatase (2) (EC 3.6.1.7), encoded by BN60_RS14985.
- Acetyl-CoA + phosphate ⇌ Acetyl phosphate + CoA in the cytosol. phosphotransacetylase (EC 2.3.1.8), encoded by BN60_RS09545.
- L-lactate + Ubiquinone-8 → Pyruvate + Ubiquinol-8 in the cytosol. L-Lactate dehydrogenase (ubiquinone) (EC 1.1.2.3), encoded by BN60_RS19745 or BN60_RS05020.
- L-lactate + Menaquinone 8 → Menaquinol 8 + Pyruvate in the cytosol. L-Lactate dehydrogenase (menaquinone) (EC 1.1.2.3), encoded by BN60_RS05020 or BN60_RS19745.
- L-malate + NADP+ → CO2 + NADPH + Pyruvate in the cytosol. Malic Enzyme (NADP) (EC 1.1.1.40), encoded by BN60_RS24150 or BN60_RS14970.
- H2O + (R)-S-lactoylglutathionate(1-) → Reduced glutathione + H+ + D-lactate in the cytosol. Hydroxyacylglutathione Hydrolase (EC 3.1.2.6), encoded by BN60_RS21915.
- Reduced glutathione + methylglyoxal → (R)-S-lactoylglutathionate(1-) in the cytosol. Lactoylglutathione Lyase (EC 4.4.1.5), encoded by BN60_RS13630 or BN60_RS17045 or BN60_RS10850 or BN60_RS05025 or BN60_RS00230.

Genes: BN60_RS19320, BN60_RS11925, BN60_RS08300, BN60_RS01365, BN60_RS27820, BN60_RS09555, BN60_RS14985, BN60_RS20305, BN60_RS20290, BN60_RS20295, BN60_RS02405, BN60_RS17000, BN60_RS13840, BN60_RS21455, BN60_RS22595, BN60_RS00550, BN60_RS06370, BN60_RS11535, BN60_RS19560, BN60_RS12465, BN60_RS21915, BN60_RS13630, BN60_RS17045, BN60_RS10850, BN60_RS05025, BN60_RS00230, BN60_RS05020, BN60_RS19745, BN60_RS24150, BN60_RS14970, BN60_RS04570, BN60_RS09545